EMBL GEMs Chlorobium tepidum TLS: Reactions with no subsystem
Organism: Chlorobium tepidum TLS
12 reactions and 11 genes.

1. Alcohol dehydrogenase (propanol), EC 1.1.1.202
   NAD+ + 1-Propanol ⇌ H+ + NADH + Propanal  (cytosol)
   Genes: NP_662043.1

2. Alcohol dehydrogenase (butanol) NADP depnedent, EC 1.1.1, 1.1.1.-, 1.1.1.1
   NADP+ + Butanol → Butanal + H+ + NADPH  (cytosol)
   Genes: NP_661844.1

3. Arsenate reductase (thioredoxin), EC 1.20.4.4
   Arsenate + Reduced thioredoxin → Arsenite + H2O + Oxidized thioredoxin  (cytosol)
   Genes: NP_662606.1

4. Ferredoxin : nadp reductase
   H+ + NADH + 2 NADP+ + Ferredoxin (reduced form 4:2) → NAD+ + 2 NADPH + Ferredoxin (oxidized form 4:2)  (cytosol)
   Genes: NP_661373.1

5. Acetohydroxy acid isomeroreductase, EC 1.1.1.86
   (S)-2-Acetolactate + H+ + NADPH → (R)-2,3-Dihydroxy-3-methylbutanoate + NADP+  (cytosol)
   Genes: NP_661516.1

6. Nitrogenase
   16 ATP + 16 H2O + 4 Ferredoxin (reduced form 4:2) + Nitrogen → 16 ADP + 6 H+ + H2 + 2 Ammonium + 16 Phosphate + 4 Ferredoxin (oxidized form 4:2)  (cytosol)
   Genes: NP_662417.1 and NP_662420.1 and NP_662421.1

7. Phosphoglycerate kinase
   3-Phospho-D-glyceroyl phosphate + ADP ⇌ 3-Phospho-D-glycerate + ATP  (cytosol)
   Genes: NP_663096.1

8. L-alanine dehydrogenase, EC 1.4.1.1
   H+ + NADH + Ammonium + Pyruvate → L-Alanine + H2O + NAD+  (cytosol)
   Genes: NP_661601.1

9. Biomass reaction
   0.000215957 10-Formyltetrahydrofolate + 0.497466 L-Alanine + 0.000215957 S-Adenosyl-L-methionine + 0.286451 L-Arginine + 0.233442 L-Asparagine + 0.233442 L-Aspartate + 52.4155 ATP + 0.00504062 Calcium + 0.00504062 Chloride + 0.000557809 CoA + 9.68419e-05 Co2+ + 0.129292 CTP + 0.000686609 Cu2+ + 0.0886878 L-Cysteine + 0.0253397 DATP + 0.0261638 DCTP + 0.0261638 DGTP + 0.0253397 DTTP + 0.000215957 FAD + 0.00650293 Fe2+ + 0.00756142 Fe3+ + 0.254849 L-Glutamine + 0.254849 L-Glutamate + 0.59329 Glycine + 0.208303 GTP + 47.0666 H2O + 0.0917461 L-Histidine + 0.281354 L-Isoleucine + 0.189029 Potassium + 0.436303 L-Leucine + 0.332324 L-Lysine + 0.148832 L-Methionine + 0.00840103 Magnesium + 0.000215957 5,10-Methylenetetrahydrofolate + 0.000669178 Mn2+ + 9.68419e-05 Menaquinol 8 + 0.00177318 NAD+ + 0.000432883 NADP+ + 0.179414 L-Phenylalanine + 0.214074 L-Proline + 0.000215957 Pyridoxal 5'-phosphate + 0.000215957 Riboflavin + 0.208977 L-Serine + 0.004201 Sulfate + 0.000215957 5,6,7,8-Tetrahydrofolate + 0.000215957 Thiamine diphosphate + 0.245675 L-Threonine + 0.0550478 L-Tryptophan + 0.133541 L-Tyrosine + 0.0968419 Undecaprenyl-diphospho-N-acetylmuramoyl-(N-acetylglucosamine)-L-ala-D-glu-meso-2,6-diaminopimeloyl-D-ala-D-ala + 0.139553 UTP + 0.409798 L-Valine + 0.000330231 Zinc → 52.2462 ADP + 52.2462 H+ + 52.242 Phosphate + 0.749462 Diphosphate  (cytosol)

10. Cystathionine g lyase
   H2O + L Cystathionine → 2-Oxobutanoate + L-Cysteine + Ammonium  (cytosol)
   Genes: NP_661596.1

11. Cystathionine b lyase
   H2O + L Cystathionine → L-Homocysteine + Ammonium + Pyruvate  (cytosol)
   Genes: NP_661596.1

12. Cystathionine b synthase
   L-Homocysteine + L-Serine → H2O + L Cystathionine  (cytosol)

Genes: NP_661601.1, NP_662043.1, NP_661844.1, NP_662606.1, NP_661596.1, NP_661373.1, NP_661516.1, NP_662417.1, NP_662420.1, NP_662421.1, NP_663096.1